Cellular respiration > oxidative phosphorylation > NADH dehydrogenase complex > non-core modules > beta subcomplex > component NDUFB10
Ananas comosus, MapMan bin assignment (PLAZA 5.0)

Identifier: 2.4.1.4.2.8
Parent bin: Cellular respiration > oxidative phosphorylation > NADH dehydrogenase complex > non-core modules > beta subcomplex

Genes assigned to this bin (2):
- Aco012960
- Aco017309
